MapMan bin: Multi-process regulation > circadian clock system > evening element regulation > transcriptional co-activator (LNK)
Species: Beta vulgaris
Database: MapMan bin assignment (PLAZA 5.0)
Identifier: 27.1.6.1
Parent bin: Multi-process regulation > circadian clock system > evening element regulation

Genes assigned to this bin (2):
- EL10Ac2g02826
- EL10Ac9g21467
